TCA cycle in Fructobacillus americanaquae KI3 B9

Genome GCF_024029775.1 (Bacilli); 1 of 16 orthologous groups present.

- Mdh, Malate dehydrogenase (COG0039; EC 1.1.1.37): M3M36_RS04455 (WP_252773408.1, 308 aa)
Not found in this genome: GltA (COG0372), AcnA (COG1048), AcnB (COG1049), Icd (COG0538), IcdM (COG2838), LeuB (COG0473), SucA (COG0567), SucD (COG0074), SucC (COG0045), SdhA (COG1053), SdhB/FrdB (COG0479), TtdA (COG1951), FumA (COG1838), FumC (COG0114), AllD (COG2055)
